A KEGG organism pathway
Organism: Sphingomonas lacunae (Prokaryotes > Bacteria > Alphaproteobacteria > Sphingomonas)
Derived from the reference map by orthology, which does not show that the pathway is active here.

Reactions:
  Trinitrotoluene => 4-Hydroxylamino-2,6-dinitrotoluene. Trinitrotoluene + 2 NADPH + 2 H+ <=> 4-Hydroxylamino-2,6-dinitrotoluene + 2 NADP+ + H2O (R08014, EC 1.-.-.-). Catalysed by N-ethylmaleimide reductase: GV829_01735, GV829_04085.
  Trinitrotoluene => 4-Hydroxylamino-2,6-dinitrotoluene. Trinitrotoluene + 2 NADH + 2 H+ <=> 4-Hydroxylamino-2,6-dinitrotoluene + 2 NAD+ + H2O (R08017, EC 1.-.-.-). Catalysed by N-ethylmaleimide reductase: GV829_01735, GV829_04085.
  Trinitrotoluene => 2-Hydroxylamino-4,6-dinitrotoluene. Trinitrotoluene + 2 NADH + 2 H+ <=> 2-Hydroxylamino-4,6-dinitrotoluene + 2 NAD+ + H2O (R08042, EC 1.-.-.-). Catalysed by N-ethylmaleimide reductase: GV829_01735, GV829_04085.

This pathway is Nitrotoluene degradation - Sphingomonas lacunae.
KEGG pathway slan00633
Class: Metabolism > Xenobiotics biodegradation and metabolism
